Fatty acid biosynthesis in Ascochyta lentis

Class: Lipid metabolism. Proteins placed by automatic annotation (unreviewed entries).

Member: very-long-chain (3R)-3-hydroxyacyl-CoA dehydratase (EC 4.2.1.134). Genes: EKO04_002034 (A0A8H7JD73), EKO04_010203 (A0A8H7MD36)
  a very-long-chain (3R)-3-hydroxyacyl-CoA = a very-long-chain (2E)-enoyl-CoA + H2O [RHEA:45812]
Member: very-long-chain 3-oxoacyl-CoA reductase (EC 1.1.1.330). Genes: EKO04_007795 (A0A8H7J1R7)
  a very-long-chain (3R)-3-hydroxyacyl-CoA + NADP(+) = a very-long-chain 3-oxoacyl-CoA + NADPH + H(+) [RHEA:48680]
